# Mineral absorption - Tachyglossus aculeatus (Australian echidna)
KEGG pathway tacu04978
Organism: Tachyglossus aculeatus (Australian echidna) (Eukaryotes > Animals > Mammals > Monotremata)
Genes are placed on KEGG's reference pathway by orthology. The organism may not use every step.
Only part of this genome's gene assignments is listed here.
Class: Organismal Systems > Digestive system

Interactions and regulation (reference wiring, genes placed by orthology)
- Key: -> activation, -| inhibition, => induced expression, =| repressed expression, --- binding, -+- dissociation, ..> indirect effect, -/- lost interaction, ... state change.
- Calcitriol --- VDR
- VDR => SLC34A2; 119926556 [TRPV6]; S100G; ATP2B2 group (ATP2B2, ATP2B3, ATP2B4, ATP2B1, 119928895 [ATP2B]); SLC8A1/SLC8A3/SLC8A2
- Calcium cation --- S100G
- S100G -+- Calcium cation
- Fe3+ --- TF

Genes
- HMOX1 (119936843): heme oxygenase 1 [K00510; EC 1.14.14.18]
- 119945191: ferritin heavy chain A-like [K00522; EC 1.16.3.1]
- ATP1A1 (119938023): sodium/potassium-transporting ATPase subunit alpha [K01539; EC 7.2.2.13]
- ATP1A3 (119946036): sodium/potassium-transporting ATPase subunit alpha [K01539; EC 7.2.2.13]
- 119947389: sodium/potassium-transporting ATPase subunit alpha [K01539; EC 7.2.2.13]
- 119947390: sodium/potassium-transporting ATPase subunit alpha [K01539; EC 7.2.2.13]
- ATP1B3 (119925146): sodium/potassium-transporting ATPase subunit beta [K01540]
- ATP1B4 (119930056): sodium/potassium-transporting ATPase subunit beta [K01540]
- ATP1B1 (119937940): sodium/potassium-transporting ATPase subunit beta [K01540]
- 119926556: transient receptor potential cation channel subfamily V member 5-like [K04975]
- TRPM6 (119948066): transient receptor potential cation channel subfamily M member 6 [K04981; EC 2.7.11.1]
- TRPM7 (119946154): transient receptor potential cation channel subfamily M member 7 [K04982; EC 2.7.11.1]
- CLCN2 (119926778): chloride channel 2 [K05011]
- SLC6A19 (119948860): solute carrier family 6 (neurotransmitter transporter) member 19 [K05334]
- SLC8A1 (119938075): solute carrier family 8 (sodium/calcium exchanger) [K05849]
- SLC8A3 (119944750): solute carrier family 8 (sodium/calcium exchanger) [K05849]
- SLC8A2 (119946055): solute carrier family 8 (sodium/calcium exchanger) [K05849]
- ATP2B2 (119919717): P-type Ca2+ transporter type 2B [K05850; EC 7.2.2.10]
- 119928895: P-type Ca2+ transporter type 2B [K05850; EC 7.2.2.10]
- ATP2B3 (119929490): P-type Ca2+ transporter type 2B [K05850; EC 7.2.2.10]
- ATP2B4 (119930391): P-type Ca2+ transporter type 2B [K05850; EC 7.2.2.10]
- ATP2B1 (119936532): P-type Ca2+ transporter type 2B [K05850; EC 7.2.2.10]
- 119932123: plasma membrane ascorbate-dependent reductase [K08370; EC 7.2.1.3]
- VDR (119933189): vitamin D3 receptor [K08539]
- SLC9A3 (119948803): solute carrier family 9 (sodium/hydrogen exchanger), member 3 [K12040]
- FTL (119933544): ferritin light chain [K13625]
- 119941945: sodium/glucose cotransporter 1-like isoform X1 [K14158]
- SLC46A1 (119939079): MFS transporter, PCFT/HCP family, solute carrier family 46 (folate transporter), member 1 [K14613]
- SLC34A2 (119933480): sodium-dependent phosphate transport protein 2B isoform X1 [K14683]
- SLC31A1 (119926610): solute carrier family 31 (copper transporter), member 1 [K14686]
- SLC30A1 (119940614): solute carrier family 30 (zinc transporter), member 1 [K14688]
- SLC26A6 (119950093): solute carrier family 26 (sulfate anion transporter), member 6 [K14704]
- SLC26A9 (119930823): solute carrier family 26 (sulfate anion transporter), member 9 [K14706]
- SLC39A4 (119940277): solute carrier family 39 (zinc transporter), member 4 [K14710]
- S100G (119937873): protein S100-G [K14734]
- HEPH (119929941): hephaestin [K14735; EC 1.16.3.1]
- HEPHL1 (119941306): hephaestin [K14735; EC 1.16.3.1]
- TF (119933066): transferrin [K14736]
- ATP7A (119929826): P-type Cu+ transporter [K17686; EC 7.2.2.8]
- ATP7B (119941331): P-type Cu+ transporter [K17686; EC 7.2.2.8]
- SLC11A2 (119933034): natural resistance-associated macrophage protein 2 [K21398]
